Organism: Musa acuminata
Source: MapMan bin assignment (PLAZA 5.0)

Initiation complex (9):
Ma03_g13170 Ma03_g16910 Ma03_g17500 Ma04_g20740 Ma04_g33620 Ma05_g15170 Ma06_g27130 Ma08_g17100 Ma08_g28870

Nucleation complexes (9):
Ma02_g14430, Ma01_g14450, Ma05_g04270, Ma10_g18950, Ma05_g03030, Ma07_g25960, Ma05_g18320, Ma03_g22310, Ma07_g25950

Phagophore expansion (47):
Ma09_g04510, Ma11_g04070, Ma06_g02230, Ma08_g10960, Ma10_g01680, Ma08_g09900, Ma03_g18100, Ma01_g10850, Ma06_g21900, Ma11_g14870, Ma10_g08720, Ma05_g29630, Ma11_g04390, Ma11_g06750, Ma10_g07770, Ma02_g08210, Ma09_g13030, Ma06_g17670, Ma04_g39940, Ma04_g34290, Ma00_g00380, Ma04_g12070, Ma01_g08500, Ma02_g14550, Ma06_g08970,
Ma06_g09970, Ma01_g11190, Ma11_g07210, Ma11_g05440, Ma09_g17130, Ma07_g11990, Ma10_g10190, Ma09_g25240, Ma10_g11010, Ma04_g27910, Ma02_g07930, Ma04_g23030, Ma00_g02900, Ma05_g02830, Ma04_g30190, Ma05_g21900, Ma11_g20310, Ma08_g29210, Ma08_g12820, Ma09_g01810, Ma11_g15630, Ma10_g12700

MapMan bin: Protein homeostasis > autophagy
Identifier: 19.3
Parent bin: Protein homeostasis
Child terms with annotated genes: Protein homeostasis > autophagy > initiation complex (9); Protein homeostasis > autophagy > nucleation complexes (9); Protein homeostasis > autophagy > phagophore expansion (47)
